MapMan bin: Protein biosynthesis > organelle machinery > plastidial ribosome > small ribosomal subunit proteome > component psRPS3
Species: Olea europaea
Database: MapMan bin assignment (PLAZA 5.0)
Identifier: 17.7.2.2.3
Parent bin: Protein biosynthesis > organelle machinery > plastidial ribosome > small ribosomal subunit proteome

Genes assigned to this bin (1):
- Oeu062830.1
